Glycolysis / Gluconeogenesis - Prevotella herbatica
KEGG pathway pher00010
Organism: Prevotella herbatica (Prokaryotes > Bacteria > Bacteroidota > Prevotella)
Projected from a reference pathway through KEGG orthologs, so not all of it need apply to this organism.
Class: Metabolism > Carbohydrate metabolism

Glycolysis is the process of converting glucose into pyruvate and generating small amounts of ATP (energy) and NADH (reducing power). It is a central pathway that produces important precursor metabolites: six-carbon compounds of glucose-6P and fructose-6P and three-carbon compounds of glycerone-P, glyceraldehyde-3P, glycerate-3P, phosphoenolpyruvate, and pyruvate. Acetyl-CoA, another important precursor metabolite, is produced by oxidative decarboxylation of pyruvate. When the enzyme genes of this pathway are examined in completely sequenced genomes, the reaction steps of three-carbon compounds from glycerone-P to pyruvate form a conserved core module, which is found in almost all organisms and which sometimes contains operon structures in bacterial genomes. Gluconeogenesis is a synthesis pathway of glucose from noncarbohydrate precursors. It is essentially a reversal of glycolysis with minor variations of alternative paths.

[Glycolysis (Embden-Meyerhof pathway), glucose => pyruvate (module M00001, partly present)]
(1) alpha-D-Glucose => alpha-D-Glucose 6-phosphate. ATP + alpha-D-Glucose <=> ADP + alpha-D-Glucose 6-phosphate (R01786, EC 2.7.1.2). Catalysed by glucokinase: prwr041_20540.
(2) alpha-D-Glucose 6-phosphate <=> D-Fructose 6-phosphate (R13199, EC 5.3.1.9). Catalysed by glucose-6-phosphate isomerase: pgi (prwr041_05550).
(3) D-Fructose 6-phosphate => D-Fructose 1,6-bisphosphate. ATP + D-Fructose 6-phosphate <=> ADP + D-Fructose 1,6-bisphosphate (R00756, EC 2.7.1.11). Catalysed by 6-phosphofructokinase 1: pfkA1 (prwr041_21880).
(4) D-Fructose 1,6-bisphosphate <=> Glycerone phosphate + D-Glyceraldehyde 3-phosphate (R01068, EC 4.1.2.13). Catalysed by fructose-bisphosphate aldolase, class I: fda (prwr041_04540); fructose-bisphosphate aldolase, class II: prwr041_15710.
(5) Glycerone phosphate <=> D-Glyceraldehyde 3-phosphate. Reaction R01015. No gene is listed for this step.
(6) D-Glyceraldehyde 3-phosphate <=> 3-Phospho-D-glyceroyl phosphate. D-Glyceraldehyde 3-phosphate + Orthophosphate + NAD+ <=> 3-Phospho-D-glyceroyl phosphate + NADH + H+ (R01061, EC 1.2.1.12). Catalysed by glyceraldehyde 3-phosphate dehydrogenase (phosphorylating): prwr041_19750.
(7) 3-Phospho-D-glyceroyl phosphate <=> 3-Phospho-D-glycerate. ATP + 3-Phospho-D-glycerate <=> ADP + 3-Phospho-D-glyceroyl phosphate (R01512, EC 2.7.2.3). Catalysed by phosphoglycerate kinase: pgk (prwr041_02120).
(8) 3-Phospho-D-glycerate <=> 2-Phospho-D-glycerate. 2-Phospho-D-glycerate <=> 3-Phospho-D-glycerate (R01518, EC 5.4.2.11, 5.4.2.12). Catalysed by 2,3-bisphosphoglycerate-dependent phosphoglycerate mutase: gpmA1 (prwr041_04530); 2,3-bisphosphoglycerate-independent phosphoglycerate mutase: gpmI (prwr041_13640); 2,3-bisphosphoglycerate-independent phosphoglycerate mutase: prwr041_26510.
(9) 2-Phospho-D-glycerate <=> Phosphoenolpyruvate. 2-Phospho-D-glycerate <=> Phosphoenolpyruvate + H2O (R00658, EC 4.2.1.11). Catalysed by enolase 1/2/3: eno (prwr041_18470).
(10) Phosphoenolpyruvate => Pyruvate. ATP + Pyruvate <=> ADP + Phosphoenolpyruvate (R00200, EC 2.7.1.40). Catalysed by pyruvate kinase: prwr041_24030.

[Gluconeogenesis, oxaloacetate => fructose-6P (module M00003, partly present)]
(1) Oxaloacetate => Phosphoenolpyruvate. ATP + Oxaloacetate <=> ADP + Phosphoenolpyruvate + CO2 (R00341, EC 4.1.1.49). Catalysed by phosphoenolpyruvate carboxykinase (ATP): pckA (prwr041_10080).
(2) Phosphoenolpyruvate <=> 2-Phospho-D-glycerate. Reaction R00658 (eno), as in step 9 of module M00001.
(3) 2-Phospho-D-glycerate <=> 3-Phospho-D-glycerate. Reaction R01518 (gpmA1, gpmI, prwr041_26510), as in step 8 of module M00001.
(4) 3-Phospho-D-glycerate <=> 3-Phospho-D-glyceroyl phosphate. Reaction R01512 (pgk), as in step 7 of module M00001.
(5) 3-Phospho-D-glyceroyl phosphate <=> D-Glyceraldehyde 3-phosphate. Reaction R01061 (prwr041_19750), as in step 6 of module M00001.
(6) D-Glyceraldehyde 3-phosphate <=> Glycerone phosphate. Reaction R01015. No gene is listed for this step.
(7) Glycerone phosphate + D-Glyceraldehyde 3-phosphate <=> D-Fructose 1,6-bisphosphate. Reaction R01068 (fda, prwr041_15710), as in step 4 of module M00001.
(8) D-Fructose 1,6-bisphosphate => D-Fructose 6-phosphate. D-Fructose 1,6-bisphosphate + H2O <=> D-Fructose 6-phosphate + Orthophosphate (R00762, EC 3.1.3.11). Catalysed by fructose-1,6-bisphosphatase III: fbp (prwr041_00440).

[Further reactions]
Pyruvate <=> Acetyl-CoA. 2 Reduced ferredoxin + Acetyl-CoA + CO2 + 2 H+ <=> 2 Oxidized ferredoxin + Pyruvate + CoA (R01196, EC 1.2.7.1, 1.2.7.11). Catalysed by 2-oxoglutarate/2-oxoacid ferredoxin oxidoreductase subunit alpha: prwr041_05590; 2-oxoglutarate/2-oxoacid ferredoxin oxidoreductase subunit beta: prwr041_05600; pyruvate-ferredoxin/flavodoxin oxidoreductase: prwr041_22800.
alpha-D-Glucose <=> beta-D-Glucose (R01602, EC 5.1.3.3). Catalysed by aldose 1-epimerase: prwr041_25070, prwr041_25100.
beta-D-Glucose => beta-D-Glucose 6-phosphate. ATP + beta-D-Glucose <=> ADP + beta-D-Glucose 6-phosphate (R01600, EC 2.7.1.2). Catalysed by glucokinase: prwr041_20540.
alpha-D-Glucose 6-phosphate <=> beta-D-Glucose 6-phosphate (R02739, EC 5.3.1.9). Catalysed by glucose-6-phosphate isomerase: pgi.
alpha-D-Glucose 6-phosphate <=> beta-D-Fructose 6-phosphate (R02740, EC 5.3.1.9). Catalysed by glucose-6-phosphate isomerase: pgi.
D-Fructose 6-phosphate <=> D-Fructose 1,6-bisphosphate. Diphosphate + D-Fructose 6-phosphate <=> Orthophosphate + D-Fructose 1,6-bisphosphate (R00764, EC 2.7.1.90). Catalysed by diphosphate-dependent phosphofructokinase: pfp (prwr041_25230).
Pyruvate <=> Phosphoenolpyruvate. ATP + Pyruvate + Orthophosphate <=> AMP + Phosphoenolpyruvate + Diphosphate (R00206, EC 2.7.9.1). Catalysed by pyruvate, orthophosphate dikinase: prwr041_22230.
Acetate => Acetyl-CoA. ATP + Acetate + CoA <=> AMP + Diphosphate + Acetyl-CoA (R00235, EC 6.2.1.1). Catalysed by acetyl-CoA synthetase: prwr041_14320.
D-Glucose 1-phosphate => alpha-D-Glucose. D-Glucose 1-phosphate + H2O <=> alpha-D-Glucose + Orthophosphate (R00947, EC 3.1.3.10). Catalysed by glucose-1-phosphatase: ybbC (prwr041_23050).
D-Glucose 1-phosphate <=> alpha-D-Glucose 6-phosphate (R00959, EC 5.4.2.2). Catalysed by phosphoglucomutase: prwr041_23670.

[Compounds on the reference map, across all species]
Pyruvate; Acetyl-CoA; D-Glucose; Acetate; Oxaloacetate; Thiamin diphosphate; Phosphoenolpyruvate; Acetaldehyde; D-Fructose 6-phosphate; D-Glucose 1-phosphate; Glycerone phosphate; D-Glyceraldehyde 3-phosphate; (S)-Lactate; 3-Phospho-D-glycerate; beta-D-Glucose; 3-Phospho-D-glyceroyl phosphate; alpha-D-Glucose; D-Fructose 1,6-bisphosphate; Ethanol; 2-Phospho-D-glycerate; alpha-D-Glucose 6-phosphate; 2,3-Bisphospho-D-glycerate; beta-D-Glucose 6-phosphate; Salicin; 2-(alpha-Hydroxyethyl)thiamine diphosphate; Arbutin; Arbutin 6-phosphate; Salicin 6-phosphate; Enzyme N6-(lipoyl)lysine; Enzyme N6-(dihydrolipoyl)lysine; [Dihydrolipoyllysine-residue acetyltransferase] S-acetyldihydrolipoyllysine

[Modules complete in this genome]
Pyruvate oxidation, pyruvate => acetyl-CoA (M00307)

[Related pathways]
Citrate cycle (TCA cycle); Pentose phosphate pathway; Starch and sucrose metabolism; Pyruvate metabolism; Propanoate metabolism; Carbon fixation by Calvin cycle
